Clusters of the STRING functional association network
Organism: Staphylococcus haemolyticus

Heavy-metal-associated domain, and Glutaredoxin: AKC77253.1, merP_2, copA_3, csoR_2, AKC77257.1
Mixed, incl. Metal-sensitive transcriptional repressor, and mRNA catabolic process: AKC75703.1, csoR_1, AKC75706.1, AKC75707.1, AKC75708.1
Mixed, incl. Response to arsenic-containing substance, and ArsR-type transcription regulator, HTH motif: cadD_1, cadX_1, arsC_1, arsB_1, arsR, AKC74918.1, cadD_2, cadX_2, arsC_2, arsB_2, arsB_3
ArsR-type transcription regulator, HTH motif, and Arsenical resistance: arsR, cadD_2, cadX_2, arsC_2, arsB_2
Mixed, incl. Holliday junction helicase complex, and Catalytic activity, acting on a tRNA: AKC76014.1, AKC76015.1, AKC76016.1, mreC, mreD, AKC76020.1, rpmA, obgE, ruvA, ruvB, queA, tgt, yajC, relA, dtd, lytH, hisS, aspS, AKC76037.1, gluP
Mixed, incl. Initiator Replication protein, and Transposition: AKC74922.1, AKC75101.1, AKC75108.1, AKC75125.1, AKC75126.1, AKC75160.1, AKC75254.1, AKC75256.1, AKC75390.1, yagU, rep_1, rep_2, repB, AKC77016.1, AKC77018.1, AKC77023.1, AKC77024.1, AKC77225.1, qacR, AKC77243.1, repA, AKC77245.1, AKC77246.1, fabI_2, AKC77260.1
Mixed, incl. Initiator Replication protein, and Resolvase, HTH domain: AKC74922.1, AKC75160.1, rep_1, rep_2, repB, AKC77023.1, AKC77024.1, AKC77225.1, qacR, AKC77243.1, repA, AKC77245.1, AKC77246.1, fabI_2, AKC77260.1
Mixed, incl. Initiator Replication protein, and Exodeoxyribonuclease V complex: rep_1, rep_2, repB, AKC77225.1, repA, AKC77245.1, AKC77246.1
Mixed, incl. Holliday junction helicase complex, and Queuosine biosynthesis: mreC, mreD, AKC76020.1, rpmA, obgE, ruvA, ruvB, queA, tgt, yajC
OBG-type guanine nucleotide-binding (G) domain, and Regulation of cell shape: mreC, mreD, AKC76020.1, rpmA, obgE
Mixed, incl. Enoyl-(Acyl carrier protein) reductase, and Tetracyclin repressor-like, C-terminal domain superfamily: AKC74922.1, qacR, AKC77243.1, fabI_2, AKC77260.1
Mixed, incl. Response to pH, and Phosphotransferase enzyme family: AKC75101.1, AKC75108.1, AKC75125.1, AKC75126.1, AKC75254.1, AKC75256.1, AKC75390.1, yagU
Mixed, incl. CorA, cytoplasmic domain, and Amino acid permease/ SLC12A domain: mtlA, AKC75042.1, rarD, AKC75283.1, corA_1, cobI, AKC75977.1, AKC76213.1, AKC76307.1, AKC76312.1, AKC76313.1, AKC76603.1, AKC76604.1, AKC76605.1, AKC77104.1, yflT, AKC77213.1, AKC77214.1, AKC77215.1
Mixed, incl. CorA, cytoplasmic domain, and Amino acid permease/ SLC12A domain: mtlA, AKC75283.1, corA_1, cobI, AKC75977.1, AKC76307.1, AKC76312.1, AKC76313.1, yflT, AKC77213.1, AKC77214.1, AKC77215.1
CorA, cytoplasmic domain, and Photosynthesis: mtlA, AKC75283.1, corA_1, cobI, yflT
Mixed, incl. THUMP domain, and Met-10+ like-protein: AKC76213.1, AKC76603.1, AKC76604.1, AKC76605.1, AKC77104.1
Mixed, incl. NADH:flavin oxidoreductase / NADH oxidase family, and Oxidoreductase activity, acting on NAD(P)H, nitrogenous group as acceptor: AKC75666.1, AKC75669.1, AKC75753.1, ydeN, AKC77011.1, AKC77012.1
Mixed, incl. Calcineurin-like phosphoesterase domain, lpxH-type: AKC75644.1, AKC75645.1, AKC76901.1, AKC76902.1, AKC76903.1
Holliday junction helicase complex, and Queuosine biosynthesis: ruvA, ruvB, queA, tgt, yajC
Sucrose-6F-phosphate phosphohydrolase, and ABC transporter, CbiO/EcfA subunit: AKC75316.1, AKC75318.1, AKC75641.1, AKC75642.1, AKC75643.1
Mostly uncharacterized, incl. Extracellular region, and DNA integration: AKC75127.1, AKC75128.1, AKC75129.1, AKC75130.1, AKC75243.1, isaA_1, isaA_2, AKC75758.1, AKC75759.1, AKC75789.1, pfbA, AKC76217.1, AKC76339.1, cwlA, AKC76341.1, AKC76342.1, AKC76343.1, AKC76344.1, AKC76345.1, AKC76346.1, AKC76347.1, AKC76348.1, AKC76349.1, AKC76350.1, AKC76351.1, AKC76352.1, AKC76353.1, AKC76354.1, AKC76355.1, AKC76356.1, AKC76357.1, AKC76358.1, AKC76359.1, AKC76360.1, AKC76361.1, AKC76362.1, AKC76363.1, AKC76365.1, AKC76366.1, AKC76367.1, AKC76380.1, AKC76381.1, AKC76383.1, AKC76384.1, AKC76385.1, AKC76386.1, AKC76387.1, AKC76388.1, AKC76389.1, AKC76390.1, AKC76392.1, AKC76393.1, AKC77299.1
Mixed, incl. Extracellular region, and DNA integration: AKC75127.1, AKC75128.1, AKC75129.1, AKC75130.1, AKC75243.1, isaA_1, isaA_2, AKC75758.1, AKC75759.1, AKC75789.1, pfbA, AKC76217.1, AKC76339.1, cwlA, AKC76341.1, AKC76342.1, AKC76343.1, AKC76344.1, AKC76345.1, AKC76346.1, AKC76347.1, AKC76348.1, AKC76349.1, AKC76350.1, AKC76351.1, AKC76352.1, AKC76353.1, AKC76354.1, AKC76355.1, AKC76356.1, AKC76357.1, AKC76358.1, AKC76359.1, AKC76360.1, AKC76361.1, AKC76362.1, AKC76363.1, AKC76365.1, AKC76366.1, AKC76367.1, AKC76392.1, AKC76393.1, AKC77299.1
Mixed, incl. DNA integration, and Biological process involved in interspecies interaction between organisms: AKC75758.1, AKC75759.1, AKC76339.1, cwlA, AKC76341.1, AKC76342.1, AKC76343.1, AKC76344.1, AKC76345.1, AKC76346.1, AKC76347.1, AKC76348.1, AKC76349.1, AKC76350.1, AKC76351.1, AKC76352.1, AKC76353.1, AKC76354.1, AKC76355.1, AKC76356.1, AKC76357.1, AKC76358.1, AKC76359.1, AKC76360.1, AKC76361.1, AKC76362.1, AKC76363.1, AKC76365.1, AKC76366.1, AKC76367.1, AKC76392.1, AKC76393.1
Mostly uncharacterized, incl. Biological process involved in interspecies interaction between organisms, and Collagen binding: cwlA, AKC76341.1, AKC76342.1, AKC76343.1, AKC76344.1, AKC76345.1, AKC76346.1, AKC76347.1, AKC76348.1, AKC76349.1, AKC76350.1, AKC76351.1, AKC76352.1, AKC76353.1, AKC76354.1, AKC76355.1, AKC76356.1, AKC76357.1, AKC76358.1, AKC76359.1, AKC76360.1, AKC76361.1, AKC76362.1, AKC76363.1
Mixed, incl. Viral process, and Collagen binding: AKC76341.1, AKC76342.1, AKC76343.1, AKC76344.1, AKC76345.1, AKC76346.1, AKC76347.1, AKC76348.1, AKC76349.1, AKC76350.1, AKC76351.1, AKC76352.1, AKC76353.1
Mixed, incl. Viral process, and Peptidase family M23: AKC76342.1, AKC76344.1, AKC76345.1, AKC76346.1, AKC76347.1, AKC76348.1, AKC76349.1
Mixed, incl. Proteolysis involved in protein catabolic process, and HNH nucleases: AKC76354.1, AKC76355.1, AKC76356.1, AKC76357.1, AKC76358.1, AKC76359.1, AKC76360.1, AKC76361.1, AKC76362.1, AKC76363.1
Mixed, incl. Proteolysis involved in protein catabolic process, and Toxin activity: AKC76358.1, AKC76359.1, AKC76360.1, AKC76361.1, AKC76362.1
Mixed, incl. YSIRK Gram-positive signal peptide, and Nitrogen utilization: AKC75127.1, AKC75128.1, AKC75129.1, AKC75130.1, AKC75243.1, isaA_1, isaA_2, AKC75789.1, pfbA, AKC76217.1, AKC77299.1
Mixed, incl. Hydrolase activity, acting on glycosyl bonds: AKC75127.1, AKC75128.1, AKC75129.1, AKC75130.1, isaA_2
Mixed, incl. Helix-turn-helix XRE-family like proteins, and HNH nucleases: AKC76380.1, AKC76381.1, AKC76383.1, AKC76384.1, AKC76385.1, AKC76386.1, AKC76387.1, AKC76388.1, AKC76389.1, AKC76390.1
Mixed, incl. HNH nucleases, and Exodeoxyribonuclease activity: AKC76380.1, AKC76381.1, AKC76383.1, AKC76384.1, AKC76385.1
Mostly uncharacterized, incl. Primosome complex, and Terminase small subunit: hisE, AKC76369.1, AKC76370.1, AKC76371.1, AKC76372.1, AKC76373.1, rusA, AKC76375.1, AKC76376.1, dnaI_2, AKC76378.1, AKC76379.1, AKC77200.1, AKC77201.1, AKC77202.1, AKC77203.1, AKC77204.1, AKC77205.1
Mixed, incl. Primosome complex, and Sigma factor activity: hisE, AKC76369.1, AKC76370.1, AKC76371.1, AKC76372.1, AKC76373.1, rusA, AKC76375.1, AKC76376.1, dnaI_2, AKC76378.1
Mixed, incl. Sigma factor activity, and MazG nucleotide pyrophosphohydrolase domain: hisE, AKC76369.1, AKC76370.1, AKC76371.1, AKC76372.1, AKC76373.1
Mixed, incl. Bacterial dnaA  protein, and Primosome complex: rusA, AKC76375.1, AKC76376.1, dnaI_2, AKC76378.1
Mixed, incl. ACT domain, and D-amino acid catabolic process: relA, dtd, lytH, hisS, aspS, gluP
Mixed, incl. Terminase small subunit , and RNA polymerase sigma-70 region 4: AKC77200.1, AKC77201.1, AKC77202.1, AKC77203.1, AKC77204.1
Mixed, incl. Major facilitator superfamily, and Lignin metabolic process: qacA_1, AKC75100.1, tcaB_1, AKC75146.1, AKC75369.1, AKC75370.1, AKC75371.1, AKC75372.1, AKC75375.1, AKC75376.1, AKC75388.1, AKC75410.1, AKC75411.1, AKC75470.1, tcaA_1, tcaB_2, AKC75632.1, AKC75634.1, AKC75944.1, AKC75945.1, AKC76160.1, AKC76161.1, AKC76162.1, AKC76163.1, AKC76273.1, gpmA1, AKC76773.1, qacA_2, AKC77268.1, AKC77269.1, AKC77270.1, AKC77271.1, AKC77272.1
Mixed, incl. Major facilitator superfamily, and CAAX-box protein processing: qacA_1, AKC75100.1, tcaB_1, AKC75146.1, AKC75369.1, AKC75370.1, AKC75371.1, AKC75372.1, AKC75375.1, AKC75376.1, AKC75388.1, AKC75410.1, AKC75411.1, AKC75470.1, tcaA_1, tcaB_2, AKC75632.1, AKC75634.1, AKC75944.1, AKC75945.1, AKC76160.1, AKC76161.1, AKC76162.1, AKC76163.1, gpmA1, AKC76773.1, qacA_2
